Arginine biosynthesis - Dickeya lacustris
KEGG pathway dlc00220
Organism: Dickeya lacustris (Prokaryotes > Bacteria > Enterobacteria > Dickeya)
Derived from the reference map by orthology, which does not show that the pathway is active here.
Class: Metabolism > Amino acid metabolism

[Ornithine biosynthesis, glutamate => ornithine (module M00028, complete in this genome)]
Step 1: L-Glutamate => N-Acetyl-L-glutamate. Acetyl-CoA + L-Glutamate <=> CoA + N-Acetyl-L-glutamate (R00259, EC 2.3.1.1). Catalysed by amino-acid N-acetyltransferase: argA (O1Q98_16635).
Step 2: N-Acetyl-L-glutamate => N-Acetyl-L-glutamate 5-phosphate. ATP + N-Acetyl-L-glutamate <=> ADP + N-Acetyl-L-glutamate 5-phosphate (R02649, EC 2.7.2.8). Catalysed by acetylglutamate kinase: argB (O1Q98_10490).
Step 3: N-Acetyl-L-glutamate 5-phosphate => N-Acetyl-L-glutamate 5-semialdehyde. N-Acetyl-L-glutamate 5-semialdehyde + Orthophosphate + NADP+ <=> N-Acetyl-L-glutamate 5-phosphate + NADPH + H+ (R03443, EC 1.2.1.38). Catalysed by N-acetyl-gamma-glutamyl-phosphate reductase: argC (O1Q98_10495).
Step 4: N-Acetyl-L-glutamate 5-semialdehyde => N-Acetylornithine. N-Acetylornithine + 2-Oxoglutarate <=> N-Acetyl-L-glutamate 5-semialdehyde + L-Glutamate (R02283, EC 2.6.1.11). Catalysed by acetylornithine/N-succinyldiaminopimelate aminotransferase: O1Q98_13405.
Step 5: N-Acetylornithine => L-Ornithine. N-Acetylornithine + H2O <=> Acetate + L-Ornithine (R00669, EC 3.5.1.16). Catalysed by acetylornithine deacetylase: argE (O1Q98_10500).

[Arginine biosynthesis, ornithine => arginine (module M00844, complete in this genome)]
Step 1: Carbamoyl phosphate + L-Ornithine => L-Citrulline. Carbamoyl phosphate + L-Ornithine <=> Orthophosphate + L-Citrulline (R01398, EC 2.1.3.3). Catalysed by ornithine carbamoyltransferase: argF (O1Q98_09410).
Step 2: L-Citrulline + L-Aspartate => N-(L-Arginino)succinate. ATP + L-Citrulline + L-Aspartate <=> AMP + Diphosphate + N-(L-Arginino)succinate (R01954, EC 6.3.4.5). Catalysed by argininosuccinate synthase: argG (O1Q98_12310).
Step 3: N-(L-Arginino)succinate => L-Arginine + Fumarate. N-(L-Arginino)succinate <=> Fumarate + L-Arginine (R01086, EC 4.3.2.1). Catalysed by argininosuccinate lyase: argH (O1Q98_10485).

[Ornithine-ammonia cycle (module M00978, partly present)]
Step 1: Ammonia => L-Glutamine. ATP + L-Glutamate + Ammonia <=> ADP + Orthophosphate + L-Glutamine (R00253, EC 6.3.1.2). Catalysed by glutamine synthetase: glnA (O1Q98_11460).
Step 2: L-Glutamine => Carbamoyl phosphate. 2 ATP + L-Glutamine + HCO3- + H2O <=> 2 ADP + Orthophosphate + L-Glutamate + Carbamoyl phosphate (R00575, EC 6.3.5.5). Catalysed by carbamoyl-phosphate synthase large subunit: carB (O1Q98_14420); carbamoyl-phosphate synthase small subunit: carA (O1Q98_14415).
Step 3: Carbamoyl phosphate => L-Citrulline. Reaction R01398 (argF), as in step 1 of module M00844.
Step 4: L-Citrulline => N-(L-Arginino)succinate. Reaction R01954 (argG), as in step 2 of module M00844.
Step 5: N-(L-Arginino)succinate => L-Arginine. Reaction R01086 (argH), as in step 3 of module M00844.
Step 6: L-Arginine => CO2 + Ammonia. Reaction R13308. No gene is listed for this step.

[Further reactions]
N-Acetyl-L-citrulline => L-Citrulline. N-Acetyl-L-citrulline + H2O <=> Acetate + L-Citrulline (R09107, EC 3.5.1.16). Catalysed by acetylornithine deacetylase: argE.
L-Glutamine => Ammonia. L-Glutamine + H2O <=> L-Glutamate + Ammonia (R00256, EC 6.3.5.5). Catalysed by carbamoyl-phosphate synthase large subunit: carB; carbamoyl-phosphate synthase small subunit: carA.
Urea <=> Urea-1-carboxylate. ATP + Urea + HCO3- <=> ADP + Orthophosphate + Urea-1-carboxylate (R00774, EC 6.3.4.6). Catalysed by urea/guanidine carboxylase: uca (O1Q98_12235).
Urea-1-carboxylate => CO2. Urea-1-carboxylate + H2O <=> 2 CO2 + 2 Ammonia (R00005, EC 3.5.1.54). Catalysed by allophanate hydrolase: atzF (O1Q98_15855).
2-Oxoglutarate => L-Glutamate. L-Aspartate + 2-Oxoglutarate <=> Oxaloacetate + L-Glutamate (R00355, EC 2.6.1.1). Catalysed by aspartate aminotransferase: O1Q98_04130.

[Compounds on the reference map, across all species]
CO2; Ammonia; L-Glutamate; 2-Oxoglutarate; L-Aspartate; L-Arginine; L-Glutamine; L-Ornithine; Urea; Fumarate; Carbamoyl phosphate; HCO3-; L-Citrulline; N-Acetylornithine; N-Acetyl-L-glutamate; Urea-1-carboxylate; N-Acetyl-L-glutamate 5-semialdehyde; N-(L-Arginino)succinate; N-Acetyl-L-glutamate 5-phosphate; N-Acetyl-L-citrulline; LysW-L-glutamate; LysW-L-glutamyl 5-phosphate; LysW-L-glutamate 5-semialdehyde; LysW-L-ornithine

[Modules complete in this genome]
Ornithine biosynthesis, glutamate => ornithine (M00028)
Arginine biosynthesis, ornithine => arginine (M00844)

[Related pathways]
Citrate cycle (TCA cycle); Pyrimidine metabolism; Alanine, aspartate and glutamate metabolism; Arginine and proline metabolism; D-Amino acid metabolism; Nitrogen metabolism
